Carbohydrate-active enzymes of one genome, by CAZy family (locus or protein name [GenBank protein]).
Glycoside Hydrolases (GH) in 27 proteins; GlycosylTransferases (GT) in 42 proteins; Carbohydrate Esterases (CE) in 4 proteins; Carbohydrate-Binding Modules (CBM) in 6 proteins

GH3 (1): hmeg3_16650 [ASU39750.1]
GH13 (2): hmeg3_11350 (TreY) [ASU38824.1]; hmeg3_11325 (TreS) [ASU38820.1]
GH15 (1): hmeg3_22430 [ASU41604.1]
GH23 (5): hmeg3_16430 [ASU41498.1]; hmeg3_21850 [ASU40683.1]; hmeg3_02900 [ASU37347.1]; hmeg3_05635 [ASU37831.1]; hmeg3_15855 [ASU39612.1]
GH23+CBM50+CBM50 (1): hmeg3_07040 [ASU38077.1]
GH73 (1): hmeg3_08230 (FlgJ) [ASU38280.1]
GH77 (1): hmeg3_11345 (MalQ) [ASU38823.1]
GH102 (1): hmeg3_04470 [ASU37618.1]
GH103 (1): hmeg3_05770 (MltB) [ASU37851.1]
GH104 (1): hmeg3_07670 (fragment) [ASU38187.1]
GH148 (1): hmeg3_07835 [ASU38213.1]
GH186 (2): hmeg3_04225 [ASU37577.1]; hmeg3_17725 (MdoG) [ASU39946.1]
GHnc (2): hmeg3_10320 [ASU38651.1]; hmeg3_00740 [ASU36960.1]
GHnc+GH13 (1): hmeg3_11320 [ASU38819.1]
GT2 (10): hmeg3_21235 [ASU40573.1]; hmeg3_21360 [ASU40593.1]; hmeg3_21225 [ASU40571.1]; hmeg3_17720 [ASU39945.1]; hmeg3_01950 [ASU37177.1]; hmeg3_07800 [ASU38207.1]; hmeg3_16205 [ASU39672.1]; hmeg3_07845 [ASU38215.1]; hmeg3_08440 [ASU41327.1]; hmeg3_21165 [ASU40562.1]
GT4 (4): hmeg3_23630 [ASU40995.1]; hmeg3_06145 [ASU37918.1]; hmeg3_21175 [ASU40564.1]; hmeg3_03675 [ASU41228.1]
GT4+GT2 (1): hmeg3_01930 [ASU37173.1]
GT5 (1): hmeg3_11315 [ASU38818.1]
GT8 (2): hmeg3_18915 [ASU40153.1]; hmeg3_18910 [ASU41544.1]
GT9 (1): hmeg3_21150 (WaaC) [ASU40559.1]
GT19 (1): hmeg3_10000 (LpxB) [ASU38596.1]
GT20 (1): hmeg3_22425 (OtsA) [ASU40784.1]
GT25 (1): hmeg3_01955 [ASU37178.1]
GT26 (1): hmeg3_07805 [ASU38208.1]
GT28 (1): hmeg3_22010 (MurG) [ASU40713.1]
GT30 (1): hmeg3_21140 [ASU40557.1]
GT41 (2): hmeg3_02805 [ASU37332.1]; hmeg3_24385 [ASU41127.1]
GT51 (4): hmeg3_03205 [ASU41219.1]; hmeg3_08950 (PbpC) [ASU38413.1]; hmeg3_21705 (MtgA) [ASU40655.1]; hmeg3_06585 [ASU41288.1]
GT83 (1): hmeg3_08455 [ASU38322.1]
GT84+GH189+GH94 (1): hmeg3_15680 [ASU41483.1]
GT104 (1): hmeg3_15085 [ASU39482.1]
GT119 (2): hmeg3_22015 (FtsW) [ASU40714.1]; hmeg3_00735 [ASU36959.1]
GT121 (1): hmeg3_18920 [ASU40154.1]
GTnc (4): hmeg3_21190 (fragment) [ASU40566.1]; hmeg3_06465 [ASU37975.1]; hmeg3_21290 (PseG) [ASU40580.1]; hmeg3_07840 [ASU38214.1]
CE4 (2): hmeg3_07260 [ASU38118.1]; hmeg3_03035 [ASU37373.1]
CE9 (1): hmeg3_11015 (NagA) [ASU38764.1]
CE11 (1): hmeg3_21975 [ASU40706.1]
CBM48+GH13 (3): hmeg3_11340 (TreZ) [ASU38822.1]; hmeg3_11335 (GlgX) [ASU38821.1]; hmeg3_11330 [ASU41389.1]
CBM50 (2): hmeg3_04940 [ASU41255.1]; hmeg3_08830 [ASU38389.1]

The entry described above is Herbaspirillum sp. meg3.